Exchange/demand reaction in Clostridium asparagiforme DSM 15981
Subsystem of AGORA2 Clostridium asparagiforme DSM 15981, a genome-scale metabolic model of Clostridium asparagiforme DSM 15981, version 2.01. It holds 479 reactions and 122 genes.

1. Demand for ATP, Cytosolic
   ATP + H2O => ADP + H+ + phosphate  (cytosol)

2. DNA replication
   => DNA replication  (cytosol)
   Genes: 518636.5.peg.1147 or (518636.5.peg.1415 and 518636.5.peg.1416) or 518636.5.peg.1792 or 518636.5.peg.1974 or (518636.5.peg.2181 and 518636.5.peg.2263 and 518636.5.peg.5568) or 518636.5.peg.2323 or 518636.5.peg.2329 or (518636.5.peg.2339 and 518636.5.peg.2340) or 518636.5.peg.2679 or 518636.5.peg.277 or (518636.5.peg.360 and 518636.5.peg.361 and 518636.5.peg.364 and 518636.5.peg.365) or 518636.5.peg.3777 or 518636.5.peg.4136 or 518636.5.peg.4451 or 518636.5.peg.4495 or 518636.5.peg.4607 or 518636.5.peg.4682 or 518636.5.peg.4687 or 518636.5.peg.4786 or 518636.5.peg.509 or 518636.5.peg.5354 or 518636.5.peg.897 or 518636.5.peg.968

3. Protein biosynthesis
   => Protein biosynthesis  (cytosol)
   Genes: 518636.5.peg.1091 or 518636.5.peg.110 or 518636.5.peg.1355 or 518636.5.peg.1806 or (518636.5.peg.2076 and 518636.5.peg.2078) or (518636.5.peg.2121 and 518636.5.peg.2122) or 518636.5.peg.2156 or (518636.5.peg.2319 and 518636.5.peg.2320) or 518636.5.peg.2334 or (518636.5.peg.2392 and 518636.5.peg.2393) or (518636.5.peg.2590 and 518636.5.peg.2591) or (518636.5.peg.276 and 518636.5.peg.278 and 518636.5.peg.4806) or (518636.5.peg.2949 and 518636.5.peg.2950) or 518636.5.peg.3102 or 518636.5.peg.3216 or (518636.5.peg.3327 and 518636.5.peg.3328 and 518636.5.peg.3329 and 518636.5.peg.3330) or 518636.5.peg.338 or 518636.5.peg.3544 or 518636.5.peg.367 or (518636.5.peg.3900 and 518636.5.peg.3901) or (518636.5.peg.4115 and 518636.5.peg.4116) or 518636.5.peg.4453 or 518636.5.peg.4464 or 518636.5.peg.4470 or 518636.5.peg.4499 or (518636.5.peg.4539 and 518636.5.peg.4541) or 518636.5.peg.4664 or (518636.5.peg.484 and 518636.5.peg.485) or 518636.5.peg.4846 or 518636.5.peg.508 or 518636.5.peg.5348 or (518636.5.peg.5400 and 518636.5.peg.5401 and 518636.5.peg.5402 and 518636.5.peg.5406) or 518636.5.peg.571 or 518636.5.peg.664 or (518636.5.peg.784 and 518636.5.peg.785) or (518636.5.peg.799 and 518636.5.peg.801 and 518636.5.peg.802 and 518636.5.peg.804 and 518636.5.peg.810 and 518636.5.peg.812 and 518636.5.peg.814 and 518636.5.peg.815 and 518636.5.peg.816 and 518636.5.peg.817 and 518636.5.peg.818 and 518636.5.peg.819 and 518636.5.peg.820 and 518636.5.peg.821 and 518636.5.peg.822 and 518636.5.peg.823 and 518636.5.peg.824 and 518636.5.peg.825 and 518636.5.peg.826 and 518636.5.peg.827 and 518636.5.peg.828 and 518636.5.peg.829) or (518636.5.peg.803 and 518636.5.peg.811 and 518636.5.peg.813)

4. RNA transcription
   => RNA transcription  (cytosol)
   Genes: (518636.5.peg.111 and 518636.5.peg.1890 and 518636.5.peg.1989 and 518636.5.peg.2620 and 518636.5.peg.368 and 518636.5.peg.4155 and 518636.5.peg.4156 and 518636.5.peg.4472 and 518636.5.peg.4683 and 518636.5.peg.5433 and 518636.5.peg.800) or (518636.5.peg.111 and 518636.5.peg.1934 and 518636.5.peg.1989 and 518636.5.peg.2620 and 518636.5.peg.368 and 518636.5.peg.4155 and 518636.5.peg.4156 and 518636.5.peg.4472 and 518636.5.peg.4683 and 518636.5.peg.5433 and 518636.5.peg.800) or (518636.5.peg.111 and 518636.5.peg.1989 and 518636.5.peg.2620 and 518636.5.peg.368 and 518636.5.peg.4137 and 518636.5.peg.4155 and 518636.5.peg.4156 and 518636.5.peg.4472 and 518636.5.peg.4683 and 518636.5.peg.5433 and 518636.5.peg.800)

Boundary reactions, cytosol, leaves the system: Hydroquinone; Sodium; cardiolipin (tetraoctadecanoyl, n-C18:0); KDO(2)-lipid IV(A) with laurate; teichuronic acid (GlcA + GalNac, 45 repeating unit).

Boundary reactions, cytosol, both ways: 4,5-dihydroxy-2,3-pentanedione; Produced biomass; Peptidoglycan polymer (n-1 subunits); 5,6-Dimethylbenzimidazole.

Boundary reactions, extracellular space, both ways: 12-Dehydrocholate; 1-hydroxy S-ibuprofen; 1-hydroxy S-ibuprofen-glucuronide; 1-OH-midazolam-glucuronide; 1-OH-midazolam; meso-2,6-Diaminoheptanedioate; 2-Demethylmenaquinone 8; 2-hydroxy-atorvastatin-acid / ortho-hydroxy-atorvastatin acid; 2-hydroxy-atorvastatin-acyl-glucuronide; 2-hydroxy-atorvastatin-lactone / ortho-hydroxy-atorvastatin lactone; 2-hydroxy-atorvastatin-lactone-glucuronide; 2-hydroxy-S-ibuprofen; 2-hydroxy S-ibuprofen-glucuronide; 2-Hydroxycarbamazepine; 2-Hydroxy Carbamazepine Glucuronide; 2-Hydroxymetronidazole; 2-Hydroxymetronidazole Glucuronide; 3-hydroxy S-ibuprofen; 3-hydroxy S-ibuprofen-glucuronide; 3-methoxy-acetaminophen; 3-Hydroxycarbamazepine; 3-Hydroxy Carbamazepine Glucuronide; 3-Hydroxydesloratadine; 3-Hydroxydesloratadine Glucuronide; 3-Hydroxy N-Desethylamiodarone (3-Hydroxy_MDEA) (M8); 3-Hydroxy N-Desethylamiodarone Glucuronide (3-Hydroxy_MDEA_Glc) (M15); 3-Hydroxymorphinan; 3-Hydroxymorphinan O-Glucuronide; 4-Amino-5-hydroxymethyl-2-methylpyrimidine; 4-Dehydroxytempol; 4-Dehydroxytempol 1-O-Glucuronide; 4-OH-midazolam-glucuronide; 4-Hydroxydiclofenac; 4-Hydroxydiclofenac Glucuronide; 4-Hydroxybenzyl Ketoprofen; 4-Hydroxybenzyl Ketoprofen Glucuronide; 4-Hydroxy Levamisole (M1); 4-Hydroxy Levamisole Glucuronide; 4-Hydroxymethamphetamine; 4-Hydroxymethamphetamine Glucuronide; 4-Hydroxypropanolol; 4-Hydroxypropranolol Glucuronide; 4-Hydroxytriazolam; 4-Hydroxy Triazolam Glucuronide; 4-Hydroxyvoriconazole; 4-Hydroxyvoriconazole Glucuronide; 4-OH-midazolam; 5-Hydroxy-Sulfapyridine; 5-Hydroxy-Sulfapyridine-O-Glucuronide; 5-hydroxy-fluvastatin; 5-hydroxy-fluvastatin-glucuronide; 6-beta-OH-gliclazide; 6-beta-OH-gliclazide-glucuronide; 6-hydroxy-fluvastatin; 6-hydroxy-fluvastatin-glucuronide; 7-Aminoclonazepam; 7-beta-OH-gliclazide; 7-beta-OH-gliclazide-glucuronide; 7-hydroxy-Efavirenz; 7-hydroxy-Efavirenz Glucuronide; 8,14-Dihydroxyefavirenz; 8,14-Dihydroxyefavirenz Glucuronide; 8-hydroxy-Efavirenz; 8-hydroxy-Efavirenz Glucuronide; Citrate-Mg; L-cysteate(1-); N-Hydroxylated Phenacetin; N-Hydroxylated Phenacetin Glucuronide; R-6-Hydroxywarfarin; R-6-Hydroxywarfarin Glucuronate; R-7-Hydroxywarfarin; R-7-Hydroxy Warfarin Glucuronate; R-8-Hydroxywarfarin; R-8-Hydroxywarfarin Glucuronate; S-4-Hydroxywarfarin; S-4-Hydroxywarfarin Glucuronate; S-6-Hydroxywarfarin; S-6-Hydroxywarfarin Glucuronate; Acetate; Acetyl 4-Aminobenzoylglycine; Acetyl 4-Aminobenzoylglycine Glucuronide; Acetaldehyde; N-acetyl-D-glucosamine; acetaminophen/ paracetamol; Acetaminophen Glucuronide; Acetaminophen glucuronide; Adenosylcobalamin; L-alanine; L-alanyl-L-aspartate; L-alanyl-L-glutamine; L-alanyl-L-glutamate; L-alanylglycine; L-alanyl-L-histidine; L-alanyl-L-leucine; L-alanyl-L-threonine; 4-Hydroxyalprazolam; 4-Hydroxyalprazolam Glucuronide; Alpha-Hydroxyalprazolam; Alpha-Hydroxyalprazolam Glucuronide; Desmethylalfentanil (AM14); Desmethylalfentanil Glucuronide (AM14 Glucuronide); AM1c (cyclosporine); AM1c-glucuronide (cyclosporine); N-(4-Hydroxyphenyl)Propanamide (AM5); N-(4-Hydroxyphenyl)Propanamide Glucuronide (AM5 Glucuronide); Desmethylnoralfentanil (AM6); Desmethylnoralfentanil Glucuronide (AM6 Glucuronide); Amiodarone; Carboxylamiodarone (M12); Carboxylamiodarone Glucuronide (M19); Amiodarone Glucuronide (M16); 4-Aminobenzoylglycine; 4-Aminobenzoylglycine Glucuronide; Oxidation Product Of M3 M6; Amantadine M6 Glucuronide; 7-Amino Nitrozepam; L-arabinose; Arbutin; L-arginine; Arsenobetaine; atorvastatin-acid; atorvastatin-acyl-glucuronide / G2; atorvastatin-ether-glucuronide -G1; atorvastatin-lactone; atorvastatin-lactone-ether-glucuronide / G3; (R)-3-hydroxybutyrate; (Bis-(P-Hydroxyphenyl)-Pyridyl-2-Methane; Bis-(P-Hydroxy-Phenyl)-Pyridyl-2-Methane Glucuronide; BILR 355; BILR M10; BILR M12; BILR M14; BILR M15; BILR M16; BILR M7; Bosentan; Bosentan Glucuronide; Biotin; butanesulfonate; benzoate; Benzoic Acid Glucuronide; calcium(2+); S-carboxy ibuprofen; S-carboxy ibuprofen glucuronide; Cob(I)alamin; Cob(II)alamin; Carbamazepine; Carbamazepine Glucuronide; Cadmium; CD6168.

Boundary reactions, extracellular space, both ways: CD6168 Glucuronide; cellobiose; L-cysteinylglycine; Chloramphenicol; Chloramphenicol 3-Glucuronide; Choline; Cholate; Citrate; Chloride; Celecoxib; Carboxycelecoxib; Carboxycelecoxib Glucuronide; Celecoxib Glucuronide; Clopidogrel Carboxylic Acid; Clopidogrel Acyl-Beta-D-Glucuronide; Carbon dioxide; Co2+; cerivastatin-M1; cerivastatin-M23; cytosine; Cu2+; cerivastatin-M1-glucuronide; cerivastatin-M23-glucuronide; Clonazepam; Deaminated Amiodarone (M5); Deaminated Amiodarone Glucuronide (M14); Diclofenac; Diclofenac Acyl Glucuronide; Di-N-Desethylamiodarone (DDEA); Di-N-Desethylamiodarone Glucuronide Conjugate (DDEA_Glc); Desmethylastemizole; Desmethylastemozole Glucuronide; Gemcitabine; 2,2-Difluorodeoxyuridine; Digoxin; Digoxin 16-Glucuronide; Deleobuvir; Deleobuvir Glucuronide; Dimethyl sulfide; Dimethyl sulfoxide; 5-O-Desmethyl Donepezil; 6-O-Desmethyldonepezil; Donepezil Metabolite M11; Donepezil Metabolite M12; Donepezil Metabolite M13; Donepezil Metabolite M14; Donepezil Metabolite M9; Etravarine Dihydroxylated (M4, M5, M6); Etravarine Dihydroxylated Glucuronide; Dihydroxyvoriconazole; Dihydroxyvoriconazole Glucuronide; 2-deoxy-D-ribose; Dextrorphan; Dextrorphan O-Glucuronide; Efavirenz; Efavirenz Glucuronide; Eltrombopag; Eltrombopag Glucuronide (M2); Eltrombopag M3 (Glucuronide Conjugate); Eltrombopag M4 (Glucuronide Conjugate); Estradiol c; Estriol c; Estrone cytosol; ethanesulfonate; Ethanol; Ezetimibe; Ezetimibe Glucuronide; Fe2+; Fe3+; Ferrichrome; Folate; Formate; D-Fructose; Fumarate; fluvastatin; fluvstatin-glucuronide; des-isopropyl-dihydro-fluvastatin-tetranor; des-isopropyl-dihydro-fluvastatin-tetranor-glucuronide; D-Galactose; galactitol; glucuronide-conjugate of 3-methoxy-acetaminophen; D-glucose; D-glucuronate; L-glutamine; Galantamine; Galantamine Glucuronide; L-glutamate; Glycine; Glycyl-L-asparagine; Glycyl-L-aspartate; glycine betaine; Glycerol 3-phosphate; Gly-Cys; Glycyl-L-glutamine; Glycyl-L-glutamate; Glycylleucine; Glycyl-L-methionine; Glycylphenylalanine; Glycylproline; Glycyl-L-tyrosine; Gemfibrozil; Gemfibrozil 1-O-Beta-Glucuronide; Gemfibrozil M1 (4-Ring Hydroxylated Metabolite); Gemfibrozil M2 (Benzyl Alcohol Metabolite); Gemfibrozil M3 (Benzoic Acid Metabolite); M3 Glucuronide; M2 Glucuronide; M1 Glucuronide; glucuronide-thiomethyl-acetaminophen conjugate; Guanine; proton; Hydrogen; Water; hexanesulfonate; Hg2+; Hesperetin; Hesperetin 3,7-Diglucuronide; Hesperetin 3-O-Glucuronide (Aglycone Of Hesperidin); Hesperetin 3-O-Sulfate; Hesperetin 3-O-Glucuronide 7-Sulfate; Hesperetin 7-O-Glucuronide (Aglycone Of Hesperidin); Hesperetin 7-O-Sulfate; Hesperetin 7-O-Glucuronide 3-Sulfate; Hypoxanthine; ibuprofen-S; ibuprofen acyl glucuronide; L-isoleucine; Indomethacin; Indomethacin Glucuronide; Indole; Indinavir; Indanyl Glucuronide M1; Isethionic acid; Isosorbide 5-Mononitrate; Isosorbide 5-Mononitrate 2-Beta-D-Glucuronide; potassium; Ketoprofen (2-(3-Benzoylphenyl)Propionic Acid); Ketoprofen Glucuronide; D-lactate; L-lactate; Lactulose; Lactose; L-leucine; Losartan-E3174/ losartan-M6; Losartan; Losartan-N1-glucuronide; Losartan-M4 (glucuronide derivative); Losartan-N2-glucuronide / Losartan-M7; L-lysine; L-malate.

Boundary reactions, extracellular space, both ways: Maltose; Maltohexaose; maltotriose; D-Mannose; mannotriose (beta-1,4); Midazolam; Midazolam Glucuronide; Midazolam-Glucuronide; D-Methionine; L-methionine; L-methionyl-L-alanine; L-Methionine Sulfoxide; magnesium; Misonidazole; Misonidazole Glucuronide; Mn2+; 3-(n-Morpholino)Propanesulfonic Acid; Menaquinone 8; Morphine; Morphine 3-Glucuronide; Morphine 6-Glucuronide; methanesulfonate; Metronidazole; Metronidazole Beta-D-Glucuronide; Sodium; Nitrosochloramphenicol; Ammonium; NMN; Nisoldipine (M5); Nisoldipine (M5) Glucuronide; Norverapamil; Norverapamil Glucuronide; Nitrazepam, Benzalin, Neozepam; O2; O-Desmethylepigalantamine; O-Desmethylepigalantamine Glucuronide; O-Desmethylgalantamine; O-Desmethylgalantamine Glucuronide; Etravarine Monohydroxylated (M1, M2, M3); Etravarine Monohydroxylated Glucuronide (M7); P-Hydroxyphenobarbital; Phenobarbital O-Glucuronide; Ornithine; Lead; L-phenylalanine; p-hydroxyphenylpropionic acid; 3-(3-Hydroxyphenyl)Propionate Glucuronide; Phenacetin Glucuronide; hydrogenphosphate; (R)-Pantothenate; Diphosphate; L-proline; Probenecid; Probenecid Acyl Beta-D-Glucuronide; Prontosil; Prontosil Glucuronide; Propranolol; Propranolol Glucuronide; Paroxetine Mi; Paroxetine Mii; Paroxetine Mii Glucuronide; Paroxetine Mi Glucuronide; Putrescine; pitavastatin; pitavastatin-glucuronide; pravastatin; pravastatin glucuronide; Pyridoxal; Pyridoxine; R406; Lactam N-Glucuronide Of R406; R529; Glucuronide R529; Regorafenib; Repaglinide; Repaglinide Acyl-Beta-D-Glucuronide; D-ribose; Riboflavin; L-Rhamnose; SKF 104557 (N-Despropyl Ropinirole); SKF 104557 Carbamyl Glucuronide; SKF 96990; SKF 96990 Glucuronide; Hydroxy Ropinirole; SKF 89124 Glucuronide; rosuvastatin; rosuvastatin-glucuronide; Salicin; Sb-611855 (Intermediate Of M3); Sb_Y (Intermediate Of M4); SCH 488128; SCH 57871; SCH 57871 Glucuronide; Nw 1689 (N-Dealkylated Safinamide); Nw 1689 Acyl Glucuronide; Sulfathiazole; Sulfathiazole Glucuronide; Siroheme; simvastatin-acyl-glucuronide; 2-Sulfamoylacetylphenol; 2-Sulfamoylacetylphenol Glucuronide; simvastatin dihydroxy acid form; SN-38; SN38 glucuronide; sulfate; Spermidine; Sulfinpyrazone; Sulfinpyrazone Glucuronide; Sulfinpyrazone Sulfone; Sulfinpyrazone Sulfone Glucuronide; Sitagliptin; Sitagliptin M3 (Ether Glucuronide Conjugate Of A Hydroxylated Derivative); Sitagliptin M4 (N-Carbomyl Glucuronide Conjugate); Stachyose; Succinate; Sucrose; sulfoacetate; N-(2-Methyl-3-Chlorophenyl)-Anthranilic Acid; Taurine; Troglitazone; Troglitazone Glucuronide; Thiamin; thiomethyl-sulphoxide-conjugate-acetaminophen; Thymidine; Tolfenamic Acid; Tolfenamic Acid 1A; Tolfenamic Acid 1B; Tolfenamic Acid 1X; Tolfenamic Acid 2; Tolfenamic Acid 2A; Tolfenamic Acid 3; Tolfenamic Acid 4; N-(2-Hydroxymethyl-3-Chlorophenyl)-Anthranilic Acid; N-(2-Hydroxymethyl-3-Chloro-4-Hydroxyphenyl)-Anthranilic Acid; N-(2-Formyl-3-Chlorophenyl) Anthranilic Acid; N-(2-Methyl-3- Chloro-4-Hydroxyphenyl)-Anthranilic Acid; Tolfenamic Acid M4A; N-(2-Methyl-3-Chloro-5-Hydroxyphenyl)-Anthranilic Acid; Tolfenamic Acid M5A; Tolfenamic Acid M5B; N-(2-Carboxy-3-Chlorophenyl)-Anthranilic Acid; N-(2-Methyl-3-Chloro-4-Metoxyphenyl)-Anthranilic Acid; Telmisartan; Telmisartan Glucuronide; trimethylamine; thiomethyl-conjugate-acetaminophen; Trimethylamine N-oxide; Tolcapone; Tolcapone N-Acetyl Amino Metabolite; Tolcapone N-Acetyl Amino Glucuronide.

Boundary reactions, extracellular space, both ways: Tolcapone Amine Derivative; Tolcapone Amine Glucuronide; Tolcapone 3-Beta-D-Glucuronide; Tempol 1-O-Glucuronide And 4-O-Glucoside; Tempol 4-O-Glucoside; Tempol 4-O-Glucuronide; Tempol Hydroxylamine; Trehalose; L-tryptophan; thiomethyl-sulphoxide-acetaminophen-glucuronide; uracil; Urea; L-valine; Xanthine; aldehydo-D-xylose; Zinc.